Chorismate biosynthesis in Gymnopus androsaceus JB14

Class: Metabolic intermediate biosynthesis. Proteins placed by automatic annotation (unreviewed entries).

Sub-pathway: chorismate from D-erythrose 4-phosphate and phosphoenolpyruvate
Step 1 of 7: 3-deoxy-7-phosphoheptulonate synthase (EC 2.5.1.54). Genes: BT96DRAFT_968055 (A0A6A4GTB2)
  D-erythrose 4-phosphate + phosphoenolpyruvate + H2O = 7-phospho-2-dehydro-3-deoxy-D-arabino-heptonate + phosphate [RHEA:14717]
Step 5 of 7: shikimate kinase (EC 2.7.1.71). Genes: BT96DRAFT_849328 (A0A6A4IJE9)
  shikimate + ATP = 3-phosphoshikimate + ADP + H(+) [RHEA:13121]
Step 6 of 7: 3-phosphoshikimate 1-carboxyvinyltransferase (EC 2.5.1.19); 3-dehydroquinate synthase (EC 4.2.3.4); 3-dehydroquinate dehydratase (EC 4.2.1.10); shikimate dehydrogenase (NADP(+)) (EC 1.1.1.25); shikimate kinase (EC 2.7.1.71). Genes: BT96DRAFT_991056 (A0A6A4I121)
  3-phosphoshikimate + phosphoenolpyruvate = 5-O-(1-carboxyvinyl)-3-phosphoshikimate + phosphate [RHEA:21256]
  7-phospho-2-dehydro-3-deoxy-D-arabino-heptonate = 3-dehydroquinate + phosphate [RHEA:21968]
  3-dehydroquinate = 3-dehydroshikimate + H2O [RHEA:21096]
  shikimate + NADP(+) = 3-dehydroshikimate + NADPH + H(+) [RHEA:17737]
  shikimate + ATP = 3-phosphoshikimate + ADP + H(+) [RHEA:13121]
Step 7 of 7: chorismate synthase (EC 4.2.3.5). Genes: BT96DRAFT_966173 (A0A6A4HJF7), BT96DRAFT_917663 (A0A6A4I2W9)
  5-O-(1-carboxyvinyl)-3-phosphoshikimate = chorismate + phosphate [RHEA:21020]
